# Coenzyme metabolism > tetrapyrrol biosynthesis > protoporphyrin IX formation > coproporphyrinogen III oxidase activities

Organism: Capsicum annuum
Source: MapMan bin assignment (PLAZA 5.0)

Coenzyme metabolism > tetrapyrrol biosynthesis > protoporphyrin IX formation > coproporphyrinogen III oxidase activities > oxygen-dependent coproporphyrinogen III oxidase (HemF) (1):
- CAN.G465.6

Coenzyme metabolism > tetrapyrrol biosynthesis > protoporphyrin IX formation > coproporphyrinogen III oxidase activities > oxygen-independent coproporphyrinogen III oxidase (HemN) (1):
CAN.G352.10

Identifier: 7.12.4.2
Parent bin: Coenzyme metabolism > tetrapyrrol biosynthesis > protoporphyrin IX formation
Child terms with annotated genes: Coenzyme metabolism > tetrapyrrol biosynthesis > protoporphyrin IX formation > coproporphyrinogen III oxidase activities > oxygen-dependent coproporphyrinogen III oxidase (HemF) (1); Coenzyme metabolism > tetrapyrrol biosynthesis > protoporphyrin IX formation > coproporphyrinogen III oxidase activities > oxygen-independent coproporphyrinogen III oxidase (HemN) (1)
